Drug metabolism in Mycobacterium abscessus subsp bolletii BD
Subsystem of AGORA2 Mycobacterium abscessus subsp bolletii BD, a genome-scale metabolic model of Mycobacterium abscessus subsp bolletii BD, version 2.01. It holds 7 reactions and 4 genes.
Reactions are grouped by the subsystem they have in other AGORA2 strains.

- 5-Aminosalicylic Acid (Mesalamine) + Acetyl-CoA → N-Acetyl-5-Aminosalicylic Acid + CoA in the cytoplasm. 5-aminosalicylic acid acetylation, encoded by 1091046.3.4962_47.peg.
- O2 [extracellular] + R788 (Fostamatinib) [extracellular] → CO2 [extracellular] + H+ [cytoplasm] + phosphate [cytoplasm] + R406 [extracellular]. Glycerone Phosphate Phosphohydrolase (Fostamatinib), encoded by 1091046.3.41.peg.
- Chloramphenicol + H+ + NADPH ⇌ H2O + NADP+ + Nitrosochloramphenicol in the cytoplasm. Chloramphenicol Microbiota nitroreduction, encoded by 1091046.3.3182.peg.
- Clonazepam + 3 H+ + 3 NADPH ⇌ 7-Aminoclonazepam + 2 H2O + 3 NADP+ in the cytoplasm. Clonazepam Microbiota nitroreduction, encoded by 1091046.3.3182.peg.
- Gemcitabine + H2O + H+ → 2,2-Difluorodeoxyuridine + Ammonium in the cytoplasm. Cytidine Deaminase (Gemcitabine), encoded by 1091046.3.3532.peg.
- Acetyl-CoA + Isoniazid ⇌ N-Acetylisoniazid + CoA in the cytoplasm. 5-aminosalicylic acid acetylation, encoded by 1091046.3.4962_47.peg.
- 3 H+ + 3 NADPH + Nitrazepam, Benzalin, Neozepam ⇌ 7-Amino Nitrozepam + 2 H2O + 3 NADP+ in the cytoplasm. Nitrazepam Microbiota nitroreduction, encoded by 1091046.3.3182.peg.